Organism: Brachypodium distachyon
Source: MapMan bin assignment (PLAZA 5.0)

Genes assigned to this bin (1):
- LOC100821757 (protein NDH-DEPENDENT CYCLIC ELECTRON FLOW 5)

MapMan bin: Photosynthesis > photophosphorylation > chlororespiration > NADH dehydrogenase-like (NDH) complex > assembly and maintenance > assembly factor (NDF5)
Identifier: 1.1.8.1.6.7
Parent bin: Photosynthesis > photophosphorylation > chlororespiration > NADH dehydrogenase-like (NDH) complex > assembly and maintenance
